Tetrahydrofolate interconversion in Mucilaginibacter mali

Class: One-carbon metabolism. Proteins placed by automatic annotation (unreviewed entries).

Member: glycine hydroxymethyltransferase (EC 2.1.2.1). Genes: glyA (HQ865_00300, A0A7D4PRM1)
  (6R)-5,10-methylene-5,6,7,8-tetrahydrofolate + glycine + H2O = (6S)-5,6,7,8-tetrahydrofolate + L-serine [RHEA:15481]
Member: methylenetetrahydrofolate reductase (NADH) (EC 1.5.1.54); methylenetetrahydrofolate reductase [NAD(P)H] (EC 1.5.1.20). Genes: HQ865_20000 (A0A7D4QMN3)
  (6S)-5-methyl-5,6,7,8-tetrahydrofolate + NAD(+) = (6R)-5,10-methylene-5,6,7,8-tetrahydrofolate + NADH + H(+) [RHEA:19821]
Member: methenyltetrahydrofolate cyclohydrolase (EC 3.5.4.9); methylenetetrahydrofolate dehydrogenase (NADP(+)) (EC 1.5.1.5). Genes: folD (HQ865_09020, A0A7D4QS56)
  (6R)-5,10-methenyltetrahydrofolate + H2O = (6R)-10-formyltetrahydrofolate + H(+) [RHEA:23700]
  (6R)-5,10-methylene-5,6,7,8-tetrahydrofolate + NADP(+) = (6R)-5,10-methenyltetrahydrofolate + NADPH [RHEA:22812]
